Arginine and proline metabolism - Gordonia sihwensis
KEGG pathway gsi00330
Organism: Gordonia sihwensis (Prokaryotes > Bacteria > Actinomycetota > Gordonia)
Derived from the reference map by orthology, which does not show that the pathway is active here.
Class: Metabolism > Amino acid metabolism

[Proline biosynthesis, glutamate => proline (module M00015, complete in this genome)]
1) L-Glutamate => L-Glutamyl 5-phosphate. ATP + L-Glutamate <=> ADP + L-Glutamyl 5-phosphate (R00239, EC 2.7.2.11). Catalysed by glutamate 5-kinase: proB (P5P27_07390).
2) L-Glutamyl 5-phosphate => L-Glutamate 5-semialdehyde. L-Glutamate 5-semialdehyde + Orthophosphate + NADP+ <=> L-Glutamyl 5-phosphate + NADPH + H+ (R03313, EC 1.2.1.41). Catalysed by glutamate-5-semialdehyde dehydrogenase: P5P27_13200.
3) L-Glutamate 5-semialdehyde <=> (S)-1-Pyrroline-5-carboxylate. L-Glutamate 5-semialdehyde <=> (S)-1-Pyrroline-5-carboxylate + H2O (R03314). Non-enzymatic.
4) (S)-1-Pyrroline-5-carboxylate <=> L-Proline. L-Proline + NADP+ <=> (S)-1-Pyrroline-5-carboxylate + NADPH + H+ (R01251, EC 1.5.1.2). Catalysed by pyrroline-5-carboxylate reductase: proC (P5P27_01550).

[Proline degradation, proline => glutamate (module M00970, complete in this genome)]
1) L-Proline => (S)-1-Pyrroline-5-carboxylate. L-Proline + Quinone <=> (S)-1-Pyrroline-5-carboxylate + Hydroquinone (R01253, EC 1.5.5.2). Catalysed by RHH-type transcriptional regulator, proline utilization regulon repressor / proline dehydrogenase / delta 1-pyrroline-5-carboxylate dehydrogenase: P5P27_05395.
2) (S)-1-Pyrroline-5-carboxylate <=> L-Glutamate 5-semialdehyde. L-Glutamate 5-semialdehyde <=> (S)-1-Pyrroline-5-carboxylate + H2O (R03314). Non-enzymatic.
3) L-Glutamate 5-semialdehyde => L-Glutamate. L-Glutamate 5-semialdehyde + NADP+ + H2O <=> L-Glutamate + NADPH + H+ (R13148, EC 1.2.1.88). Catalysed by RHH-type transcriptional regulator, proline utilization regulon repressor / proline dehydrogenase / delta 1-pyrroline-5-carboxylate dehydrogenase: P5P27_05395.

[Further reactions]
* N4-Acetylaminobutanal => 4-Acetamidobutanoate. N4-Acetylaminobutanal + NAD+ + H2O <=> 4-Acetamidobutanoate + NADH + H+ (R05050, EC 1.2.1.3). Catalysed by aldehyde dehydrogenase (NAD+): P5P27_01375, P5P27_02135.
* (S)-1-Pyrroline-5-carboxylate <=> L-Proline. L-Proline + NAD+ <=> (S)-1-Pyrroline-5-carboxylate + NADH + H+ (R01248, EC 1.5.1.2). Catalysed by pyrroline-5-carboxylate reductase: proC.
* 4-Guanidinobutanamide => 4-Guanidinobutanoate. 4-Guanidinobutanamide + H2O <=> 4-Guanidinobutanoate + Ammonia (R03180, EC 3.5.1.4). Catalysed by amidase: P5P27_19780, P5P27_00920.
* 4-Aminobutyraldehyde => 4-Aminobutanoate. 4-Aminobutyraldehyde + NADP+ + H2O <=> 4-Aminobutanoate + NADPH + H+ (R01986, EC 1.2.1.3). Catalysed by aldehyde dehydrogenase (NAD+): P5P27_01375, P5P27_02135.
* 4-Aminobutyraldehyde => 4-Aminobutanoate. 4-Aminobutyraldehyde + NAD+ + H2O <=> 4-Aminobutanoate + NADH + H+ (R02549, EC 1.2.1.3). Catalysed by aldehyde dehydrogenase (NAD+): P5P27_01375, P5P27_02135.
* Putrescine => N-Acetylputrescine. Acetyl-CoA + Putrescine <=> CoA + N-Acetylputrescine (R01154, EC 2.3.1.57). Catalysed by diamine N-acetyltransferase: P5P27_06915.
* Putrescine => 4-Aminobutyraldehyde. Putrescine + Pyruvate <=> 4-Aminobutyraldehyde + L-Alanine (R08714, EC 2.6.1.113). Catalysed by putrescine---pyruvate transaminase: P5P27_08145.
* L-Glutamate 5-semialdehyde => L-Glutamate. L-Glutamate 5-semialdehyde + NAD+ + H2O <=> L-Glutamate + NADH + H+ (R00245, EC 1.2.1.88). Catalysed by RHH-type transcriptional regulator, proline utilization regulon repressor / proline dehydrogenase / delta 1-pyrroline-5-carboxylate dehydrogenase: P5P27_05395.
* (S)-1-Pyrroline-5-carboxylate => L-Glutamate. (S)-1-Pyrroline-5-carboxylate + NAD+ + 2 H2O <=> L-Glutamate + NADH + H+ (R00707, EC 1.2.1.88). Catalysed by RHH-type transcriptional regulator, proline utilization regulon repressor / proline dehydrogenase / delta 1-pyrroline-5-carboxylate dehydrogenase: P5P27_05395.
* L-1-Pyrroline-3-hydroxy-5-carboxylate => Hydroxyproline. Hydroxyproline + NAD+ <=> L-1-Pyrroline-3-hydroxy-5-carboxylate + NADH + H+ (R03291, EC 1.5.1.2). Catalysed by pyrroline-5-carboxylate reductase: proC.
* L-1-Pyrroline-3-hydroxy-5-carboxylate => Hydroxyproline. Hydroxyproline + NADP+ <=> L-1-Pyrroline-3-hydroxy-5-carboxylate + NADPH + H+ (R03293, EC 1.5.1.2). Catalysed by pyrroline-5-carboxylate reductase: proC.
* L-4-Hydroxyglutamate semialdehyde => L-erythro-4-Hydroxyglutamate. L-erythro-4-Hydroxyglutamate + NADH + H+ <=> L-4-Hydroxyglutamate semialdehyde + NAD+ + H2O (R05051, EC 1.2.1.88). Catalysed by RHH-type transcriptional regulator, proline utilization regulon repressor / proline dehydrogenase / delta 1-pyrroline-5-carboxylate dehydrogenase: P5P27_05395.
* L-1-Pyrroline-3-hydroxy-5-carboxylate => L-erythro-4-Hydroxyglutamate. L-1-Pyrroline-3-hydroxy-5-carboxylate + NAD+ + 2 H2O <=> L-erythro-4-Hydroxyglutamate + NADH + H+ (R04444, EC 1.2.1.88). Catalysed by RHH-type transcriptional regulator, proline utilization regulon repressor / proline dehydrogenase / delta 1-pyrroline-5-carboxylate dehydrogenase: P5P27_05395.
* L-1-Pyrroline-3-hydroxy-5-carboxylate => L-erythro-4-Hydroxyglutamate. L-1-Pyrroline-3-hydroxy-5-carboxylate + NADP+ + 2 H2O <=> L-erythro-4-Hydroxyglutamate + NADPH + H+ (R04445, EC 1.2.1.88). Catalysed by RHH-type transcriptional regulator, proline utilization regulon repressor / proline dehydrogenase / delta 1-pyrroline-5-carboxylate dehydrogenase: P5P27_05395.
* Peptide => L-Proline. Peptide + H2O <=> L-Proline + Peptide (R00135, EC 3.4.11.5). Catalysed by proline iminopeptidase: pip (P5P27_11695).

[Other genes on the map]
* speB (P5P27_09975): agmatinase [K25365; EC 3.5.3.7, 3.5.3.10]

[Modules complete in this genome]
* Proline biosynthesis, glutamate => proline (M00015)
* Proline degradation, proline => glutamate (M00970)
